Alternate Carbon Metabolism in Bacillus salsus IBRC M10078
Subsystem of EMBL GEMs Bacillus salsus IBRC M10078, a genome-scale metabolic model of Bacillus salsus IBRC M10078. It holds 92 reactions and 99 genes.
The model file names no subsystems; reactions are grouped by the subsystem or pathway that their identifiers have in BiGG, VMH, KEGG or MetaCyc, so a group may be only a fragment of its pathway.

- 5-Dehydro-D-gluconate + H+ + NADPH ⇌ D-Gluconate + NADP+ in the cytosol. 5-dehydro-D-gluconate reductase (EC 1.1.1.69), encoded by WP_090852704.1 or WP_090855621.1.
- ATP + D-Gluconate → 6-Phospho-D-gluconate + ADP + H+ in the cytosol. Gluconokinase (EC 2.7.1.12), encoded by WP_090855615.1.
- Arbutin 6-phosphate + H2O → D-Glucose 6-phosphate + Hydroquinone in the cytosol. Arbutin 6-phosphate glucohydrolase (EC 3.2.1.86), encoded by WP_090855719.1 or WP_090858583.1.
- Fructoselysine Phosphate + H2O ⇌ D-Glucose 6-phosphate + L-Lysine in the cytosol. Fructoselysine phosphate deglycase, encoded by WP_090849466.1.
- D-Glucose 1-phosphate ⇌ D-Glucose 6-phosphate in the cytosol. Phosphoglucomutase (EC 5.4.2.5), encoded by WP_090859279.1.
- D-Glucose 6-phosphate + UDPglucose → H+ + Alpha,alpha'-Trehalose 6-phosphate + UDP in the cytosol. Alpha,alpha-trehalose-phosphate synthase (UDP-forming) (EC 2.4.1.15), no gene assigned.
- H2O + Alpha,alpha'-Trehalose 6-phosphate → D-Glucose 6-phosphate + D-Glucose in the cytosol. Trehalose-6-phosphate hydrolase (EC 3.2.1.93), encoded by WP_090854253.1.
- D-Glucose ⇌ D-Fructose in the cytosol. Xylose isomerase (EC 5.3.1.5), encoded by WP_090849299.1.
- ATP + D-Fructose → ADP + D-Fructose 6-phosphate + H+ in the cytosol. Hexokinase (D-fructose:ATP) (EC 2.7.1.4), encoded by WP_090854181.1 or WP_090858513.1.
- D-Fructose 6-phosphate + H2O → D-Fructose + Phosphate in the cytosol. D-fructose 6-phosphate phosphatase, encoded by WP_090851650.1 or WP_090852345.1 or WP_090856695.1.
- D-Mannitol 1-phosphate + NAD+ ⇌ D-Fructose 6-phosphate + H+ + NADH in the cytosol. Mannitol-1-phosphate 5-dehydrogenase (EC 1.1.1.17), encoded by WP_090857028.1.
- D-Mannose 6-phosphate ⇌ D-Fructose 6-phosphate in the cytosol. Mannose-6-phosphate isomerase (EC 5.3.1.8), encoded by WP_090855197.1.
- NAD+ + D-Sorbitol 6-phosphate ⇌ D-Fructose 6-phosphate + H+ + NADH in the cytosol. Sorbitol-6-phosphate dehydrogenase (EC 1.1.1.140), encoded by WP_090849819.1.
- N-Acetylneuraminate → N-Acetyl-D-mannosamine + Pyruvate in the cytosol. N-Acetylneuraminate lyase (EC 4.1.3.3), no gene assigned.
- N-Acetyl-D-mannosamine + ATP → N-Acetyl-D-mannosamine 6-phosphate + ADP + H+ in the cytosol. N-acetyl-D-mannosamine kinase (EC 2.7.1.60), encoded by WP_090857190.1.
- N-Acetyl-D-mannosamine 6-phosphate ⇌ N-Acetyl-D-glucosamine 6-phosphate in the cytosol. N-acetylmannosamine 6-phosphate epimerase (EC 5.1.3.9), no gene assigned.
- N-Acetyl-D-glucosamine 6-phosphate + H2O → Acetate + D-Glucosamine 6-phosphate in the cytosol. N-acetylglucosamine-6-phosphate deacetylase (EC 3.5.1.25), encoded by WP_090850080.1.
- D-Glucosamine 6-phosphate + H2O → D-Fructose 6-phosphate + Ammonium in the cytosol. Glucosamine-6-phosphate deaminase (EC 3.5.99.6), encoded by WP_090855871.1.
- Methanol + NAD+ ⇌ Formaldehyde + H+ + NADH in the cytosol. Alcohol dehydrogenase (methanol) (EC 1.1.1.244), no gene assigned.
- D-Glyceraldehyde + H+ + NADH ⇌ Glycerol + NAD+ in the cytosol. Alcohol dehydrogenase (glycerol) (EC 1.1.1.72), encoded by WP_090849811.1.
- ATP + Glycerol → ADP + Glycerol 3-phosphate + H+ in the cytosol. Glycerol kinase (EC 2.7.1.30), encoded by WP_090849036.1.
- Glycerol 3-phosphate + H2O → Glycerol + Phosphate in the cytosol. Glycerol-3-phosphatase (EC 3.1.3.21), encoded by WP_090851650.1 or WP_090852345.1 or WP_090856695.1.
- NAD+ + Butanol ⇌ Butanal + H+ + NADH in the cytosol. Alcohol dehydrogenase (butanol) (EC 1.1.1, 1.1.1.-), encoded by WP_090849811.1.
- Butanal + H2O + Ferredoxin (oxidized form 4:2) ⇌ Butyrate (n-C4:0) + 3 H+ + Ferredoxin (reduced form 4:2) in the cytosol. Butyraldehyde:ferredoxin oxidoreductase, no gene assigned.
- 2-Oxobutanoate + CoA + Ferredoxin (oxidized form 4:2) ⇌ CO2 + H+ + Propanoyl-CoA + Ferredoxin (reduced form 4:2) in the cytosol. Pyruvate synthase, no gene assigned.
- 4-Methyl-2-oxopentanoate + CoA + Ferredoxin (oxidized form 4:2) ⇌ CO2 + H+ + Isovaleryl-CoA + Ferredoxin (reduced form 4:2) in the cytosol. 4-methyl-2-oxopentaoate dehydrogenase (ferredoxin), no gene assigned.
- 3-Methyl-2-oxobutanoate + CoA + Ferredoxin (oxidized form 4:2) ⇌ CO2 + H+ + Isobutyryl-CoA + Ferredoxin (reduced form 4:2) in the cytosol. 3-methyl-2-oxobutanoate dehydrogenase (ferredoxin), no gene assigned.
- (S)-3-Methyl-2-oxopentanoate + CoA + Ferredoxin (oxidized form 4:2) ⇌ CO2 + H+ + 2-Methylbutanoyl-CoA + Ferredoxin (reduced form 4:2) in the cytosol. 3-methyl-2-oxopentanoate dehydrogenase (ferredoxin), no gene assigned.
- Succinyl-CoA + 3-Methylbutanoic acid ⇌ Succinate + Isovaleryl-CoA in the cytosol. 3-oxoacid CoA-transferase (Succinyl-CoA: 3-methylbutanoate), no gene assigned.
- Phosphate + Propanoyl-CoA → CoA + Propanoyl phosphate in the cytosol. Phosphate acetyltransferase (EC 2.3.1.8), encoded by WP_090853502.1.
- ADP + Propanoyl phosphate ⇌ ATP + Propionate (n-C3:0) in the cytosol. Propionate kinase (EC 2.7.2.15), encoded by WP_090849197.1.
- H2O + NAD+ + Phenylacetaldehyde ⇌ 2 H+ + NADH + Phenylacetic acid in the cytosol. Aldehyde dehydrogenase (phenylacetaldehyde, NAD) (EC 1.2.1.5), no gene assigned.
- H2O + NADP+ + Propanal → 2 H+ + NADPH + Propionate (n-C3:0) in the cytosol. Aldehyde dehydrogenase (propanal, NADP), encoded by WP_090850920.1.
- Allantoate + 2 H+ + 2 H2O → CO2 + 2 Ammonium + (-)-Ureidoglycolate in the cytosol. Allantoate amidohydrolase (EC 3.5.3.9), encoded by WP_090850776.1 or WP_090853622.1.
- D-Altronate → 2-Dehydro-3-deoxy-D-gluconate + H2O in the cytosol. Altronate hydrolase (EC 4.2.1.7), encoded by WP_090850672.1.
- 2-Dehydro-3-deoxy-D-gluconate + ATP → 2-Dehydro-3-deoxy-D-gluconate 6-phosphate + ADP + H+ in the cytosol. 2-dehydro-3-deoxygluconokinase (EC 2.7.1.45), encoded by WP_090855857.1 or WP_090858624.1.
- D Arabinose ⇌ D-Ribulose in the cytosol. L-fucose isomerase (EC 5.3.1.3), encoded by WP_090859778.1.
- L-Arabinose ⇌ L-Ribulose in the cytosol. L-arabinose isomerase (EC 5.3.1.4), encoded by WP_090859859.1.
- ATP + L-Ribulose → ADP + H+ + L-Ribulose 5-phosphate in the cytosol. L-ribulokinase (L-ribulose) (EC 2.7.1.16), encoded by WP_090855929.1 or WP_090859861.1.
- L-Ribulose 5-phosphate ⇌ D-Xylulose 5-phosphate in the cytosol. L-ribulose-phosphate 4-epimerase (EC 5.1.3.4), encoded by WP_090859863.1.
- L-Arginine + H2O → L-Citrulline + Ammonium in the cytosol. Arginine deiminase (EC 3.5.3.6), encoded by WP_090852378.1.
- L-ascorbate-6-phosphate + H2O → 3-keto-L-gulonate-6-phosphate + H+ in the cytosol. L-ascorbate 6-phosphate lactonase (EC 3.1.1.-), encoded by WP_090849179.1.
- 3-keto-L-gulonate-6-phosphate + H+ → CO2 + L-Xylulose 5-phosphate in the cytosol. 3-keto-L-gulonate 6-phosphate decarboxylase (EC 4.1.1.85), no gene assigned.
- L-Xylulose 5-phosphate → L-Ribulose 5-phosphate in the cytosol. L-xylulose 5-phosphate 3-epimerase (EC 5.1.3.22), encoded by WP_090859863.1.
- H2O + 6pgg c → D-Glucose 6-phosphate + D-Glucose in the cytosol. 6-phospho-beta-glucosidase, encoded by WP_090855719.1.
- H2O + Cyclic diguanosine monophosphate → H+ + 5-Phosphoguanylyl(3->5)guanosine in the cytosol. 3,5-cyclic-nucleotide phosphodiesterase, encoded by WP_090849268.1 or WP_090850642.1 or WP_090850787.1 or WP_090852681.1 or WP_090852758.1 or WP_090853939.1 or WP_090856346.1 or WP_090856436.1 or WP_090856494.1 or WP_090858321.1 or WP_090858847.1 or WP_090859916.1.
- H2O + Sucrose 6-phosphate → D-Fructose + D-Glucose 6-phosphate in the cytosol. Beta-fructofuranosidase (EC 3.2.1.26), encoded by WP_090850782.1 or WP_090858511.1 or WP_090858516.1.
- ATP + D-Fructose 1-phosphate → ADP + D-Fructose 1,6-bisphosphate + H+ in the cytosol. Fructose-1-phosphate kinase (EC 2.7.1.56), encoded by WP_090859846.1.
- ATP + Fructoselysine → ADP + Fructoselysine Phosphate + H+ in the cytosol. Fructoselysine Kinase, encoded by WP_090849463.1.
- H2O + Melibiose → D-Galactose + D-Glucose in the cytosol. A-galactosidase (melibiose) (EC 3.2.1.22), encoded by WP_090849568.1 or WP_090850931.1 or WP_090856426.1.
- ATP + D-Galactose ⇌ ADP + Alpha-D-Galactose 1-phosphate + H+ in the cytosol. Galactokinase (EC 2.7.1.6), encoded by WP_090859395.1.
- Alpha-D-Galactose 1-phosphate + UDPglucose ⇌ D-Glucose 1-phosphate + UDPgalactose in the cytosol. UDPglucose--hexose-1-phosphate uridylyltransferase (EC 2.7.7.12), no gene assigned.
- UDPglucose ⇌ UDPgalactose in the cytosol. UDPglucose 4-epimerase (EC 5.1.3.2), encoded by WP_090855331.1 or WP_090856561.1 or WP_090856756.1 or WP_090856847.1 or WP_090857333.1 or WP_090859397.1 or WP_090859727.1.
- D-Glucarate → 5-Dehydro-4-deoxy-D-glucarate + H2O in the cytosol. Glucarate dehydratase (EC 4.2.1.40), encoded by WP_090858308.1.
- 5-Dehydro-4-deoxy-D-glucarate → 2-Hydroxy-3-oxopropanoate + Pyruvate in the cytosol. 5-dehydro-4-deoxyglucarate aldolase (EC 4.1.2.20), no gene assigned.
- 2-Hydroxy-3-oxopropanoate + H+ + NADH ⇌ (R)-Glycerate + NAD+ in the cytosol. Tartronate semialdehyde reductase (EC 1.1.1.60), encoded by WP_090850039.1 or WP_090858306.1.
- D-Glucuronate ⇌ D-Fructuronate in the cytosol. Glucuronate isomerase (D-glucuronate) (EC 5.3.1.12), encoded by WP_090850676.1 or WP_090855630.1.
- D-Galacturonate ⇌ D-Tagaturonate in the cytosol. Glucuronate isomerase (D-galacturonate) (EC 5.3.1.12), encoded by WP_090850676.1 or WP_090855630.1.
- D-Altronate + NAD+ ⇌ H+ + NADH + D-Tagaturonate in the cytosol. Tagaturonate reductase (EC 1.1.1.58), encoded by WP_090850674.1.
- H+ + Hydroxypyruvate + NADH → (R)-Glycerate + NAD+ in the cytosol. Hydroxypyruvate reductase (NADH) (EC 1.1.1.81), encoded by WP_090856120.1 or WP_090856274.1.
- H+ + Hydroxypyruvate + NADPH → (R)-Glycerate + NADP+ in the cytosol. Hydroxypyruvate reductase (NADPH) (EC 1.1.1.81), encoded by WP_090856120.1.
- Myo-Inositol + NADP+ ⇌ H+ + NADPH + 2-Inosose in the cytosol. Ketoinositol reductase, encoded by WP_090849297.1.
- H2O + Lactose → D-Galactose + D-Glucose in the cytosol. B-galactosidase (EC 3.2.1.23), encoded by WP_090849695.1 or WP_090851957.1 or WP_090851966.1 or WP_090855693.1 or WP_090855716.1 or WP_090856231.1.
- H2O + Lactose → D-Galactose + D-Glucose in the periplasm. B-galactosidase (EC 3.2.1.23), encoded by WP_090855693.1 or WP_090859926.1.
- H2O + Maltoheptaose → D-Glucose + Maltohexaose in the cytosol. Maltodextrin glucosidase (maltoheptaose) (EC 3.2.1.20), encoded by WP_090850931.1 or WP_090854253.1 or WP_090856426.1.
- H2O + Maltohexaose → D-Glucose + Maltopentaose in the cytosol. Maltodextrin glucosidase (maltohexaose) (EC 3.2.1.20), encoded by WP_090850931.1 or WP_090854253.1 or WP_090856426.1.
- H2O + Maltopentaose → D-Glucose + Maltotetraose in the cytosol. Maltodextrin glucosidase (maltopentaose) (EC 3.2.1.74), encoded by WP_090850931.1 or WP_090854253.1 or WP_090856426.1.
- H2O + Maltotetraose → D-Glucose + Maltotriose in the cytosol. Maltodextrin glucosidase (maltotetraose), encoded by WP_090850931.1 or WP_090854253.1 or WP_090856426.1.
- H2O + Maltotriose → D-Glucose + Maltose in the cytosol. Maltodextrin glucosidase (maltotriose) (EC 3.2.1.20), encoded by WP_090850931.1 or WP_090854253.1 or WP_090856426.1.
- Succinyl-CoA → (S)-Methylmalonyl-CoA in the cytosol. Methylmalonyl-CoA mutase, encoded by WP_090857729.1.
- (R)-Methylmalonyl-CoA ⇌ (S)-Methylmalonyl-CoA in the cytosol. Methylmalonyl-CoA epimerase (EC 5.1.99.1), encoded by WP_090857874.1.
- Succinyl-CoA → (R)-Methylmalonyl-CoA in the cytosol. Methylmalonyl-CoA mutase (EC 5.4.99.2), encoded by WP_090857729.1.
- ATP + D-Tagatose 6-phosphate → ADP + H+ + D-Tagatose 1,6-biphosphate in the cytosol. Phosphofructokinase (EC 2.7.1.56), encoded by WP_090849156.1 or WP_090859846.1.
- D-Tagatose 1,6-biphosphate ⇌ Dihydroxyacetone phosphate + Glyceraldehyde 3-phosphate in the cytosol. Tagatose-bisphosphate aldolase (EC 4.1.2.40), no gene assigned.
- Dihydroxyacetone phosphate + H2O → Dihydroxyacetone + Phosphate in the cytosol. Alkaline phosphatase (EC 3.1.3.2), encoded by WP_090849406.1.
- L-Rhamnulose 1-phosphate ⇌ Dihydroxyacetone phosphate + L-Lactaldehyde in the cytosol. Rhamnulose-1-phosphate aldolase (EC 4.1.2.19), encoded by WP_090850119.1.
- H2O + L-Lactaldehyde + NAD+ → 2 H+ + L-Lactate + NADH in the cytosol. Lactaldehyde dehydrogenase (EC 1.2.1.22), encoded by WP_090850920.1.
- H+ + L-Lactaldehyde + NADH ⇌ (S)-Propane-1,2-diol + NAD+ in the cytosol. Lacaldehyde reductase (S-propane-1,2-diol forming) (EC 1.1.1.77), encoded by WP_090849378.1 or WP_090858547.1.
- 2-Phosphoglycolate + H2O → Glycolate + Phosphate in the cytosol. Phosphoglycolate phosphatase (EC 3.1.3.18), encoded by WP_090850068.1 or WP_090852248.1 or WP_090854138.1 or WP_090856642.1 or WP_090857181.1.
- D-Mannose 1-phosphate ⇌ D-Mannose 6-phosphate in the cytosol. Phosphomannomutase (EC 5.4.2.8), encoded by WP_090855197.1 or WP_090858691.1.
- Alpha-D-Ribose 1-phosphate ⇌ Alpha-D-Ribose 5-phosphate in the cytosol. Phosphopentomutase (EC 5.4.2, 5.4.2.2, 5.4.2.7), encoded by WP_090857858.1.
- H2O + Alpha-D-Ribose 5-phosphate → Phosphate + D-Ribose in the cytosol. Ribose 5-phosphate phosphatase, encoded by WP_090851650.1 or WP_090852345.1 or WP_090856695.1.
- ATP + D-Ribose → ADP + H+ + Alpha-D-Ribose 5-phosphate in the cytosol. Ribokinase (EC 2.7.1.15), no gene assigned.
- 2-Deoxy-D-ribose 1-phosphate ⇌ 2-Deoxy-D-ribose 5-phosphate in the cytosol. Phosphopentomutase 2 (deoxyribose) (EC 5.4.2.7), encoded by WP_090857858.1.
- 2-Deoxy-D-ribose 5-phosphate → Acetaldehyde + Glyceraldehyde 3-phosphate in the cytosol. Deoxyribose-phosphate aldolase (EC 4.1.2.4), encoded by WP_090855049.1.
- Acetaldehyde + H2O + NAD+ → Acetate + 2 H+ + NADH in the cytosol. Aldehyde dehydrogenase (acetaldehyde, NAD) (EC 1.2.1.5), encoded by WP_090849378.1 or WP_090850920.1.
- Acetaldehyde + H2O + NADP+ → Acetate + 2 H+ + NADPH in the cytosol. Aldehyde dehydrogenase (acetaldehyde, NADP) (EC 1.2.1.5), encoded by WP_090850920.1.
- L-Rhamnose ⇌ L-Rhamnulose in the cytosol. L-rhamnose isomerase (EC 5.3.1.14), encoded by WP_090849813.1.
- ATP + L-Rhamnulose → ADP + H+ + L-Rhamnulose 1-phosphate in the cytosol. Rhamnulokinase (EC 2.7.1.5), encoded by WP_090849815.1.
- H2O + Sucrose → D-Fructose + D-Glucose in the cytosol. Sucrose hydrolyzing enzyme (EC 3.2.1.48), encoded by WP_090850782.1 or WP_090854253.1 or WP_090858511.1 or WP_090858516.1.
- D-Xylose ⇌ D-Xylulose in the cytosol. Xylose isomerase (EC 5.3.1.5), encoded by WP_090849299.1.
- ATP + D-Xylulose → ADP + H+ + D-Xylulose 5-phosphate in the cytosol. Xylulokinase (EC 2.7.1.17), encoded by WP_090849298.1.